One subsystem of EMBL GEMs Acetomicrobium mobile DSM 13181, a genome-scale metabolic model of Acetomicrobium mobile DSM 13181: 24 reactions and 25 genes.
The model file names no subsystems; reactions are grouped by the subsystem or pathway that their identifiers have in BiGG, VMH, KEGG or MetaCyc, so a group may be only a fragment of its pathway.

1. Adenylosuccinate synthase, EC 6.3.4.4
   L-Aspartate + GTP + IMP => N6-(1,2-Dicarboxyethyl)-AMP + GDP + 2 H+ + Phosphate  (cytosol)
   Genes: WP_014806450.1

2. Adenylsuccinate lyase, EC 4.3.2.2
   N6-(1,2-Dicarboxyethyl)-AMP <=> AMP + Fumarate  (cytosol)
   Genes: WP_014806529.1

3. Adenylosuccinate lyase, EC 4.3.2.2
   (S)-2-[5-Amino-1-(5-phospho-D-ribosyl)imidazole-4-carboxamido]succinate <=> 5-Amino-1-(5-Phospho-D-ribosyl)imidazole-4-carboxamide + Fumarate  (cytosol)
   Genes: WP_014806529.1

4. Phosphoribosylaminoimidazolecarboxamide formyltransferase, EC 2.1.2.3
   10-Formyltetrahydrofolate + 5-Amino-1-(5-Phospho-D-ribosyl)imidazole-4-carboxamide <=> 5-Formamido-1-(5-phospho-D-ribosyl)imidazole-4-carboxamide + 5,6,7,8-Tetrahydrofolate  (cytosol)
   Genes: WP_014807177.1

5. IMP cyclohydrolase, EC 3.5.4.10
   H2O + IMP <=> 5-Formamido-1-(5-phospho-D-ribosyl)imidazole-4-carboxamide  (cytosol)
   Genes: WP_014807177.1

6. Phosphoribosylglycinamide formyltransferase, EC 2.1.2.2
   10-Formyltetrahydrofolate + N1-(5-Phospho-D-ribosyl)glycinamide <=> N2-Formyl-N1-(5-phospho-D-ribosyl)glycinamide + H+ + 5,6,7,8-Tetrahydrofolate  (cytosol)
   Genes: WP_014807094.1 or WP_014807176.1

7. Phosphoribosylformylglycinamidine synthase, EC 6.3.5.3
   ATP + N2-Formyl-N1-(5-phospho-D-ribosyl)glycinamide + L-Glutamine + H2O => ADP + 2-(Formamido)-N1-(5-phospho-D-ribosyl)acetamidine + L-Glutamate + H+ + Phosphate  (cytosol)
   Genes: WP_014807172.1 or WP_014807173.1

8. Phosphoribosylaminoimidazole synthase, EC 6.3.3.1
   ATP + 2-(Formamido)-N1-(5-phospho-D-ribosyl)acetamidine => ADP + 5-amino-1-(5-phospho-D-ribosyl)imidazole + 2 H+ + Phosphate  (cytosol)
   Genes: WP_014807175.1 or WP_014807178.1

9. Phosphoribosylaminoimidazole carboxylase, EC 6.3.4.18
   5-amino-1-(5-phospho-D-ribosyl)imidazole + ATP + Bicarbonate => 5-phosphoribosyl-5-carboxyaminoimidazole + ADP + H+ + Phosphate  (cytosol)
   Genes: WP_014806320.1

10. Phosphoribosylaminoimidazole carboxylase (mutase rxn), EC 5.4.99.18
   5-amino-1-(5-phospho-D-ribosyl)imidazole-4-carboxylate <=> 5-phosphoribosyl-5-carboxyaminoimidazole  (cytosol)
   Genes: WP_014806320.1

11. Aspartate carbamoyltransferase, EC 2.1.3.2
   L-Aspartate + Carbamoyl phosphate => N-Carbamoyl-L-aspartate + H+ + Phosphate  (cytosol)
   Genes: WP_014806510.1

12. Dihydroorotase, EC 3.5.2.3
   (S)-Dihydroorotate + H2O <=> N-Carbamoyl-L-aspartate + H+  (cytosol)
   Genes: WP_014806435.1 or WP_014806511.1 or WP_014806955.1

13. CTP synthase (glutamine), EC 6.3.4.2
   ATP + L-Glutamine + H2O + UTP => ADP + CTP + L-Glutamate + 2 H+ + Phosphate  (cytosol)
   Genes: WP_014807345.1

14. Dihydroorotic acid (menaquinone-8)
   (S)-Dihydroorotate + Menaquinone 8 => Menaquinol 8 + Orotate  (cytosol)
   Genes: WP_014806512.1 and WP_014806513.1

15. Orotate phosphoribosyltransferase, EC 2.4.2.10
   Orotidine 5'-phosphate + Diphosphate <=> Orotate + 5-Phospho-alpha-D-ribose 1-diphosphate  (cytosol)
   Genes: WP_014806515.1

16. Glutamine phosphoribosyldiphosphate amidotransferase, EC 2.4.2.14
   L-Glutamine + H2O + 5-Phospho-alpha-D-ribose 1-diphosphate => L-Glutamate + Diphosphate + 5-Phospho-beta-D-ribosylamine  (cytosol)
   Genes: WP_014807174.1

17. Phosphoribosylglycinamide synthase, EC 6.3.4.13
   ATP + Glycine + 5-Phospho-beta-D-ribosylamine <=> ADP + N1-(5-Phospho-D-ribosyl)glycinamide + H+ + Phosphate  (cytosol)
   Genes: WP_014807178.1

18. GAR transformylase-T, EC 2.1.2.-
   ATP + Formate + N1-(5-Phospho-D-ribosyl)glycinamide => ADP + N2-Formyl-N1-(5-phospho-D-ribosyl)glycinamide + H+ + Phosphate  (cytosol)
   Genes: WP_014807094.1

19. IMP dehydrogenase, EC 1.1.1.205
   H2O + IMP + NAD+ => H+ + NADH + Xanthosine 5'-phosphate  (cytosol)
   Genes: WP_014806683.1 or WP_014806699.1

20. GMP synthase, EC 6.3.5.2
   ATP + Ammonium + Xanthosine 5'-phosphate => AMP + GMP + 2 H+ + Diphosphate  (cytosol)
   Genes: WP_014807430.1

21. Guanylate kinase  GMPdATP, EC 2.7.4.8
   DATP + GMP <=> DADP + GDP  (cytosol)
   Genes: WP_014806813.1

22. GMP synthase, EC 6.3.5.2
   ATP + L-Glutamine + H2O + Xanthosine 5'-phosphate => AMP + L-Glutamate + GMP + 2 H+ + Diphosphate  (cytosol)
   Genes: WP_014807430.1

23. Orotidine-5'-phosphate decarboxylase, EC 4.1.1.23
   H+ + Orotidine 5'-phosphate => CO2 + UMP  (cytosol)
   Genes: WP_014806514.1

24. Phosphoribosylaminoimidazolesuccinocarboxamide synthase, EC 6.3.2.6
   5-amino-1-(5-phospho-D-ribosyl)imidazole-4-carboxylate + L-Aspartate + ATP => (S)-2-[5-Amino-1-(5-phospho-D-ribosyl)imidazole-4-carboxamido]succinate + ADP + H+ + Phosphate  (cytosol)
   Genes: WP_041459787.1

Genes: WP_014806529.1, WP_014806450.1, WP_014807177.1, WP_014806320.1, WP_014806510.1, WP_014807345.1, WP_014806512.1, WP_014806513.1, WP_014806435.1, WP_014806511.1, WP_014806955.1, WP_014807094.1, WP_014807176.1, WP_014806813.1, WP_014807174.1, WP_014807430.1, WP_014806683.1, WP_014806699.1, WP_014806514.1, WP_014806515.1, WP_014807178.1, WP_014807175.1, WP_041459787.1, WP_014807172.1, WP_014807173.1

Subsystem: Purine and Pyrimidine Biosynthesis